Benzoate degradation in Photobacterium sp.
Subsystem of Photobacterium_sp__A22_bc66__testmultiplegenomes_RAST_fbamodel_SEED_model (TheMEMOLab/SalmonMicrobialGenomeAtlas_SMGA), a genome-scale metabolic model of Photobacterium sp.. It holds 3 reactions and 5 genes.
The model file names no subsystems; reactions are grouped by the subsystem or pathway that their identifiers have in BiGG, VMH, KEGG or MetaCyc, so a group may be only a fragment of its pathway.

- Formate + H+ + Oxopent-4-enoate <-> H2O + 2-Hydroxymuconic semialdehyde in the cytosol_0. 2 hydroxymuconate semialdehyde formylhydrolase (EC 3.7.1.9), encoded by Photobacterium_sp._A22_bc66__testmultiplegenomes.RAST.CDS.3686.
- H+ + 4-Carboxymuconolactone -> CO2 + 3-oxoadipate-enol-lactone in the cytosol_0. 4-Carboxymuconolactone carboxy-lyase (EC 4.1.1.44), encoded by Photobacterium_sp._A22_bc66__testmultiplegenomes.RAST.CDS.2252 or Photobacterium_sp._A22_bc66__testmultiplegenomes.RAST.CDS.4978.
- H2O + 3-oxoadipate-enol-lactone -> H+ + 3-Oxoadipate in the cytosol_0. 4-Carboxymethylbut-3-en-4-olide enol-lactonohydrolase (EC 3.1.1.24), encoded by Photobacterium_sp._A22_bc66__testmultiplegenomes.RAST.CDS.3545 or Photobacterium_sp._A22_bc66__testmultiplegenomes.RAST.CDS.4323.